L-methionine biosynthesis via de novo pathway in Kosmotoga olearia TBF 19.5.1

Class: Amino-acid biosynthesis. Proteins placed by automatic annotation (unreviewed entries).

Sub-pathway: L-homoserine from L-aspartate
Step 1 of 3: aspartate kinase (EC 2.7.2.4). Genes: Kole_0103 (C5CHX6)
  L-aspartate + ATP = 4-phospho-L-aspartate + ADP [RHEA:23776]
